Pathway: RNA polymerase - Jeotgalibaca ciconiae
KEGG pathway jeh03020
Organism: Jeotgalibaca ciconiae (Prokaryotes > Bacteria > Bacilli > Jeotgalibaca)
Projected from a reference pathway through KEGG orthologs, so not all of it need apply to this organism.
Class: Genetic Information Processing > Transcription

## Genes
  rpoB (EJN90_05590): DNA-directed RNA polymerase subunit beta [K03043; EC 2.7.7.6]
  rpoC (EJN90_05585): DNA-directed RNA polymerase subunit beta' [K03046; EC 2.7.7.6]
  EJN90_03445: DNA-directed RNA polymerase subunit alpha [K03040; EC 2.7.7.6]
  EJN90_11415: DNA-directed RNA polymerase subunit omega [K03060; EC 2.7.7.6]
  rpoE (EJN90_05110): DNA-directed RNA polymerase subunit delta [K03048]
